A KEGG organism pathway
Organism: Crystallibacter crystallopoietes (Prokaryotes > Bacteria > Actinomycetota > Crystallibacter)
Projected from a reference pathway through KEGG orthologs, so not all of it need apply to this organism.

[Reaction sequence 1]
Step 1: Nitrate => Nitrite. Nitrite + Acceptor + H2O <=> Nitrate + Reduced acceptor (R00798, EC 1.7.99.-). Catalysed by assimilatory nitrate reductase electron transfer subunit: AC20117_05355; nitrate reductase / nitrite oxidoreductase, alpha subunit: AC20117_07135; assimilatory nitrate reductase catalytic subunit: AC20117_05350; nitrate reductase gamma subunit: AC20117_07120. Alternatively: Nitrate + Hydroquinone <=> Nitrite + Quinone + H2O (R09497, EC 1.7.5.1). Catalysed by nitrate reductase / nitrite oxidoreductase, alpha subunit: AC20117_07135; nitrate reductase gamma subunit: AC20117_07120.
Step 2: Nitrite => Ammonia. Ammonia + 3 NAD+ + 2 H2O <=> Nitrite + 3 NADH + 3 H+ (R00787, EC 1.7.1.15). Catalysed by nitrite reductase (NADH) large subunit: AC20117_15925; nitrite reductase (NADH) small subunit: AC20117_15930.

[Further reactions]
- Nitrite => Nitric oxide. Nitric oxide + H2O + Ferricytochrome c <=> Nitrite + Ferrocytochrome c + H+ (R00783, EC 1.7.2.1). Catalysed by nitrite reductase (NO-forming): AC20117_07105.
- Nitrite => Nitric oxide. Nitric oxide + H2O + Oxidized azurin <=> Nitrite + Reduced azurin + H+ (R00785, EC 1.7.2.1). Catalysed by nitrite reductase (NO-forming): AC20117_07105.
- Ammonia => L-Glutamine. ATP + L-Glutamate + Ammonia <=> ADP + Orthophosphate + L-Glutamine (R00253, EC 6.3.1.2). Catalysed by glutamine synthetase: AC20117_12360, AC20117_17405, AC20117_17430, AC20117_18040.
- L-Glutamate <=> Ammonia. L-Glutamate + NAD+ + H2O <=> 2-Oxoglutarate + Ammonia + NADH + H+ (R00243, EC 1.4.1.2, 1.4.1.3). Catalysed by glutamate dehydrogenase (NAD(P)+): AC20117_13150; glutamate dehydrogenase: AC20117_00230.
- L-Glutamate <=> Ammonia. L-Glutamate + NADP+ + H2O <=> 2-Oxoglutarate + Ammonia + NADPH + H+ (R00248, EC 1.4.1.13, 1.4.1.3, 1.4.1.4). Catalysed by glutamate dehydrogenase (NAD(P)+): AC20117_13150; glutamate dehydrogenase (NADP+): AC20117_02555; glutamate synthase (NADPH) large chain: AC20117_17925; glutamate synthase (NADPH) small chain: gltD (AC20117_17930).
- L-Glutamine => L-Glutamate. 2 L-Glutamate + NADP+ <=> L-Glutamine + 2-Oxoglutarate + NADPH + H+ (R00114, EC 1.4.1.13). Catalysed by glutamate synthase (NADPH) large chain: AC20117_17925; glutamate synthase (NADPH) small chain: gltD.
- CO2 => HCO3-. HCO3- + H+ <=> CO2 + H2O (R10092, EC 4.2.1.1). Catalysed by carbonic anhydrase: AC20117_13965.
- 2-Nitropropane => Nitrite. Ethylnitronate + Oxygen + Reduced FMN <=> Acetaldehyde + Nitrite + FMN + H2O (R00025, EC 1.13.12.16). Catalysed by nitronate monooxygenase: AC20117_03560.
- Formamide => Ammonia + Formate. Formamide + H2O <=> Formate + Ammonia (R00524, EC 3.5.1.49). Catalysed by formamidase: AC20117_20175.
- Nitrile => Ammonia. Nitrile + 2 H2O <=> Carboxylate + Ammonia (R00540, EC 3.5.5.1). Catalysed by nitrilase: AC20117_15300, AC20117_22230.

[Other genes on the map]
- AC20117_05345: MFS transporter [K02575]
- AC20117_07115: MFS transporter [K02575]

This pathway is Nitrogen metabolism - Crystallibacter crystallopoietes.
KEGG pathway acry00910
Class: Metabolism > Energy metabolism
